Organism: Actinomycetospora cinnamomea. Proteins placed by automatic annotation (unreviewed entries).

Member: phosphoenolpyruvate carboxykinase (GTP) (EC 4.1.1.32). Genes: pckG (C8D89_104317, A0A2U1FFY2)
  oxaloacetate + GTP = phosphoenolpyruvate + GDP + CO2 [RHEA:10388]
Member: fructose-bisphosphatase (EC 3.1.3.11). Genes: C8D89_108237 (A0A2U1F9J6)
  beta-D-fructose 1,6-bisphosphate + H2O = beta-D-fructose 6-phosphate + phosphate [RHEA:11064]
Member: pyruvate, water dikinase (EC 2.7.9.2). Genes: C8D89_12263 (A0A2U1EDH5), C8D89_11386 (A0A2U1F2F5), C8D89_103348 (A0A2U1FIN1), C8D89_103368 (A0A2U1FIQ2), C8D89_101179 (A0A2U1FQ41)
  pyruvate + ATP + H2O = phosphoenolpyruvate + AMP + phosphate + 2 H(+) [RHEA:11364]
Member: triose-phosphate isomerase (EC 5.3.1.1). Genes: tpiA (C8D89_103102, A0A2U1FHW4)
  D-glyceraldehyde 3-phosphate = dihydroxyacetone phosphate [RHEA:18585]
Member: pyruvate carboxylase (EC 6.4.1.1). Genes: C8D89_101400 (A0A2U1FQS0)
  hydrogencarbonate + pyruvate + ATP = oxaloacetate + ADP + phosphate + H(+) [RHEA:20844]

Pathway: gluconeogenesis (carbohydrate biosynthesis) in Actinomycetospora cinnamomea.
